One subsystem of EMBL GEMs Paraburkholderia caballeronis TNe 841, a genome-scale metabolic model of Paraburkholderia caballeronis TNe 841: 28 reactions and 9 genes.
The model file names no subsystems; reactions are grouped by the subsystem or pathway that their identifiers have in BiGG, VMH, KEGG or MetaCyc, so a group may be only a fragment of its pathway.

- 3,4-Dihydroxybenzoate [extracellular space] <-> 3,4-Dihydroxybenzoate [periplasm]. 3,4DHBZt2, encoded by WP_090548717.1.
- 4-Hydroxybenzaldehyde [extracellular space] <-> 4-Hydroxybenzaldehyde [periplasm]. 4-hydroxybenzaldehyde transport via diffusion (extracellular to periplasm), encoded by WP_090545812.1 or WP_090552328.1.
- 4-Hydroxybenzoate [extracellular space] <-> 4-Hydroxybenzoate [periplasm]. 4-Hydroxybenzoate transport (extracellular), encoded by WP_090545812.1 or WP_090552328.1.
- N-Acetylneuraminate [extracellular space] <-> N-Acetylneuraminate [periplasm]. N-acetylneuraminate transport via diffusion (extracellular to periplasm), encoded by WP_090547885.1.
- Arsenate [extracellular space] <-> Arsenate [periplasm]. Arsenate transporter (extracellular to periplasm), encoded by WP_090545812.1 or WP_090552328.1.
- Butanol [extracellular space] <-> Butanol [periplasm]. Butanol transport via diffusion (extracellular to periplasm), encoded by WP_090545812.1 or WP_090552328.1.
- Benzyl alcohol [periplasm] <-> Benzyl alcohol [extracellular space]. Benzyl alcohol transport via diffusion (extraorganism to periplasm), encoded by WP_090545812.1 or WP_090552328.1.
- Benzoate [extracellular space] <-> Benzoate [periplasm]. Benzoate transport via diffusion (extracellular to periplasm), encoded by WP_090545812.1 or WP_090552328.1.
- Chloramphenicol [periplasm] + H+ [periplasm] -> H+ [cytosol] + Chloramphenicol [extracellular space]. Chloramphenicol transport via TolC system, encoded by WP_090542572.1 and WP_090542574.1 and WP_090552993.1.
- Chromate [extracellular space] <-> Chromate [periplasm]. Cromate transport via diffusion (extracellular to periplasm), encoded by WP_090545812.1 or WP_090552328.1.
- Doxorubicin [periplasm] + H+ [periplasm] -> H+ [cytosol] + Doxorubicin [extracellular space]. Doxorubicin transport via TolC system, encoded by WP_090542572.1 and WP_090542574.1 and WP_090552993.1.
- Fe-enterobactin [extracellular space] + H+ [periplasm] -> H+ [cytosol] + Fe-enterobactin [periplasm]. Fe-enterobactin transport via ton system (extracellular), no gene assigned.
- Fusidic acid [periplasm] + H+ [periplasm] -> H+ [cytosol] + Fusidic acid [extracellular space]. Fusidic acid transport via TolC system, encoded by WP_090542572.1 and WP_090542574.1 and WP_090552993.1.
- Guanine [extracellular space] <-> Guanine [periplasm]. Guanine transport via diffusion (extracellular to periplasm), encoded by WP_090545812.1 or WP_090552328.1.
- 4-Hydroxyphenylacetate [extracellular space] <-> 4-Hydroxyphenylacetate [periplasm]. 4-hydroxyphenylacetate transport via diffusion (extracellular to periplasm), encoded by WP_090541568.1 or WP_090547885.1.
- KDO(2)-lipid IV(A) [periplasm] -> KDO(2)-lipid IV(A) [extracellular space]. KDO(2)-lipid IV A transport via vector (periplasm to extracellular), no gene assigned.
- L-Cysteate [extracellular space] <-> L-Cysteate [periplasm]. L-cysteate transport via ABC system  (extracellular to periplasm), encoded by WP_090545812.1 or WP_090552328.1.
- H+ [periplasm] + Minocycline [periplasm] -> H+ [cytosol] + Minocycline [extracellular space]. Minocycline transport via TolC system, encoded by WP_090542572.1 and WP_090542574.1 and WP_090552993.1.
- M-Xylene [extracellular space] <-> M-Xylene [periplasm]. Xylt1, no gene assigned.
- Oxalate [extracellular space] <-> Oxalate [periplasm]. Oxalate:Formate antiporter (extracellular to periplasm), encoded by WP_090545812.1 or WP_090552328.1.
- P-methyltoluene [extracellular space] <-> P-methyltoluene [periplasm]. P Xylt1, no gene assigned.
- Toluene [extracellular space] <-> Toluene [periplasm]. Toluene  outer membrane porin transport, encoded by WP_090545812.1 or WP_090551291.1 or WP_090552328.1.
- H+ [periplasm] + Tetracycline [periplasm] -> H+ [cytosol] + Tetracycline [extracellular space]. Tetracycline transport via TolC system, encoded by WP_090542572.1 and WP_090542574.1 and WP_090552993.1.
- Vanillin [extracellular space] <-> Vanillin [periplasm]. Vanillin transport via diffusion  extracellular to periplasm, no gene assigned.
- Novobiocin [extracellular space] <-> Novobiocin [periplasm]. Novobiocin transport via diffusion (extracellular to periplasm), spontaneous (no gene).
- H+ [periplasm] + Novobiocin [periplasm] -> H+ [cytosol] + Novobiocin [extracellular space]. Novobiocin transport via TolC system, encoded by WP_090542572.1 and WP_090542574.1 and WP_090552993.1.
- Rifampin [extracellular space] <-> Rifampin [periplasm]. Rifampin transport via diffusion (extracellular to periplasm), spontaneous (no gene).
- H+ [periplasm] + Rifampin [periplasm] -> H+ [cytosol] + Rifampin [extracellular space]. Rifampin transport via TolC system, encoded by WP_090542572.1 and WP_090542574.1 and WP_090552993.1.

Genes: WP_090548717.1, WP_090545812.1, WP_090552328.1, WP_090547885.1, WP_090542572.1, WP_090542574.1, WP_090552993.1, WP_090541568.1, WP_090551291.1

Subsystem: Transport, Outer Membrane